MapMan bin: Cellular respiration > oxidative phosphorylation > ATP synthase complex > peripheral MF1 subcomplex
Species: Cucumis sativus L.
Database: MapMan bin assignment (PLAZA 5.0)
Identifier: 2.4.6.2
Parent bin: Cellular respiration > oxidative phosphorylation > ATP synthase complex
Child terms with annotated genes: Cellular respiration > oxidative phosphorylation > ATP synthase complex > peripheral MF1 subcomplex > subunit alpha (1); Cellular respiration > oxidative phosphorylation > ATP synthase complex > peripheral MF1 subcomplex > subunit beta (2); Cellular respiration > oxidative phosphorylation > ATP synthase complex > peripheral MF1 subcomplex > subunit gamma (1); Cellular respiration > oxidative phosphorylation > ATP synthase complex > peripheral MF1 subcomplex > subunit delta/OSCP (2); Cellular respiration > oxidative phosphorylation > ATP synthase complex > peripheral MF1 subcomplex > subunit delta_ (1); Cellular respiration > oxidative phosphorylation > ATP synthase complex > peripheral MF1 subcomplex > subunit epsilon (1)

Cellular respiration > oxidative phosphorylation > ATP synthase complex > peripheral MF1 subcomplex > subunit alpha (1):
CsaV3_UNG210320

Cellular respiration > oxidative phosphorylation > ATP synthase complex > peripheral MF1 subcomplex > subunit beta (2):
- CsaV3_5G028650
- CsaV3_5G034810

Cellular respiration > oxidative phosphorylation > ATP synthase complex > peripheral MF1 subcomplex > subunit gamma (1):
CsaV3_1G005960

Cellular respiration > oxidative phosphorylation > ATP synthase complex > peripheral MF1 subcomplex > subunit delta/OSCP (2):
CsaV3_3G032180, CsaV3_7G031080

Cellular respiration > oxidative phosphorylation > ATP synthase complex > peripheral MF1 subcomplex > subunit delta_ (1):
CsaV3_3G010470

Cellular respiration > oxidative phosphorylation > ATP synthase complex > peripheral MF1 subcomplex > subunit epsilon (1):
CsaV3_7G033840
